Organism: Rattus norvegicus (translated from human by orthology)
Evidence: text mining, prediction, high-throughput screens or automatic expansion of pathway diagrams; not curated as such by hand

Text-mined or predicted regulation:
- Transcription factors without a cited paper, each regulates transcription of [this gene product]: Thap1, Zfp263 [ReMap, DoRothEA confidence D]

Target: Ccdc188
Identifier: A0A8J8YII4